Cysteine and methionine metabolism - Candidatus Phytoplasma sacchari
KEGG pathway psah00270
Organism: Candidatus Phytoplasma sacchari (Prokaryotes > Bacteria > Mycoplasmatota > Phytoplasma)
The steps and any description are KEGG's general ones. This genome's genes are matched to them by orthology.
Only part of this genome's gene assignments is listed here.
Class: Metabolism > Amino acid metabolism

Reactions
* L-Methionine => S-Adenosyl-L-methionine. Orthophosphate + Diphosphate + S-Adenosyl-L-methionine <=> ATP + L-Methionine + H2O (R00177, EC 2.5.1.6). Catalysed by S-adenosylmethionine synthetase: metK (O7R10_00755).
